Photosynthesis > photophosphorylation > photosystem II > photosynthetic acclimation > acclimation factor activities > acclimation factor (MPH2)
Elaeis guineensis, MapMan bin assignment (PLAZA 5.0)

Identifier: 1.1.1.5.5.1
Parent bin: Photosynthesis > photophosphorylation > photosystem II > photosynthetic acclimation > acclimation factor activities

Genes assigned to this bin (1):
- p5.00_sc02126_p0001
